Glutathione biosynthesis in Thiorhodovibrio frisius

Class: Sulfur metabolism. Proteins placed by automatic annotation (unreviewed entries).

Sub-pathway: glutathione from L-cysteine and L-glutamate
Step 1 of 2: glutamate--cysteine ligase (EC 6.3.2.2). Genes: gshA (Thi970DRAFT_03865, H8Z4I4)
  L-cysteine + L-glutamate + ATP = gamma-L-glutamyl-L-cysteine + ADP + phosphate + H(+) [RHEA:13285]
Step 2 of 2: glutathione synthase (EC 6.3.2.3). Genes: gshB (Thi970DRAFT_03630, H8Z3M9)
  gamma-L-glutamyl-L-cysteine + glycine + ATP = glutathione + ADP + phosphate + H(+) [RHEA:13557]
